Organism: Rousettus aegyptiacus. Proteins placed by automatic annotation (unreviewed entries).

Member: phosphoenolpyruvate carboxykinase (GTP) (EC 4.1.1.32). Genes: HJG63_015001 (A0A7J8DJS6), HJG63_015002 (A0A7J8IQF5)
  oxaloacetate + GTP = phosphoenolpyruvate + GDP + CO2 [RHEA:10388]
  L-seryl-[protein] + GTP = O-phospho-L-seryl-[protein] + GDP + H(+) [RHEA:64020]
Member: fructose-bisphosphatase (EC 3.1.3.11). Genes: HJG63_004991 (A0A7J8IIF6), HJG63_004992 (A0A7J8IJ96)
  beta-D-fructose 1,6-bisphosphate + H2O = beta-D-fructose 6-phosphate + phosphate [RHEA:11064]
Member: glucose-6-phosphatase (EC 3.1.3.9). Genes: HJG63_005386 (A0A7J8G850), HJG63_005384 (A0A7J8JDN4)
  D-glucose 6-phosphate + H2O = D-glucose + phosphate [RHEA:16689]
Member: triose-phosphate isomerase (EC 5.3.1.1); methylglyoxal synthase (EC 4.2.3.3). Genes: HJG63_019746 (A0A7J8JN91)
  D-glyceraldehyde 3-phosphate = dihydroxyacetone phosphate [RHEA:18585]
  dihydroxyacetone phosphate = methylglyoxal + phosphate [RHEA:17937]
Member: pyruvate carboxylase (EC 6.4.1.1). Genes: HJG63_014998 (A0A7J8H3R6)
  hydrogencarbonate + pyruvate + ATP = oxaloacetate + ADP + phosphate + H(+) [RHEA:20844]
Other members. Genes: HJG63_005385 (A0A7J8G7J8)

Pathway: gluconeogenesis (carbohydrate biosynthesis) in Rousettus aegyptiacus.
